Photosynthesis > calvin cycle > ribulose-1,5-bisphosphat carboxylase/oxygenase (RuBisCo) activity > RuBisCo regulation > carboxy-D-arabinitol-1-phosphatase (CA1PP)
Helianthus annuus, MapMan bin assignment (PLAZA 5.0)

Identifier: 1.2.1.3.4
Parent bin: Photosynthesis > calvin cycle > ribulose-1,5-bisphosphat carboxylase/oxygenase (RuBisCo) activity > RuBisCo regulation

Genes assigned to this bin (1):
- HanXRQChr01g0016761
